Organism: Shinella granuli. Proteins placed by automatic annotation (unreviewed entries).

Sub-pathway: menaquinol from 1,4-dihydroxy-2-naphthoate
Step 2 of 2: demethylmenaquinone methyltransferase (EC 2.1.1.163); 2-methoxy-6-polyprenyl-1,4-benzoquinol methylase (EC 2.1.1.201). Genes: ubiE (EV665_104160, A0A4R2CZ00)
  a 2-demethylmenaquinol + S-adenosyl-L-methionine = a menaquinol + S-adenosyl-L-homocysteine + H(+) [RHEA:42640]
  a 2-methoxy-6-(all-trans-polyprenyl)benzene-1,4-diol + S-adenosyl-L-methionine = a 5-methoxy-2-methyl-3-(all-trans-polyprenyl)benzene-1,4-diol + S-adenosyl-L-homocysteine + H(+) [RHEA:28286]

Pathway: menaquinone biosynthesis (quinol/quinone metabolism) in Shinella granuli.
